Organism: Aquilegia oxysepala
Source: MapMan bin assignment (PLAZA 5.0)

Polypeptide (6):
Aqoxy6G02858, Aqoxy3G03042, Aqoxy6G02843, Aqoxy4G00224, Aqoxy1G01972, Aqoxy5G01138

Receptor (2):
Aqoxy5G01883_Aqoxy5G01884, Aqoxy6G01491

MapMan bin: Phytohormone action > signalling peptides > NCRP (non-cysteine-rich-peptide) category > PIP/PIPL-peptide activity
Identifier: 11.10.1.1
Parent bin: Phytohormone action > signalling peptides > NCRP (non-cysteine-rich-peptide) category
Child terms with annotated genes: Phytohormone action > signalling peptides > NCRP (non-cysteine-rich-peptide) category > PIP/PIPL-peptide activity > PIP/PIPL-precursor polypeptide (6); Phytohormone action > signalling peptides > NCRP (non-cysteine-rich-peptide) category > PIP/PIPL-peptide activity > PIP/PIPL peptide receptor (RLK7) (2)
